L-methionine biosynthesis via de novo pathway in Sphaerochaeta halotolerans

Class: Amino-acid biosynthesis. Proteins placed by automatic annotation (unreviewed entries).

Sub-pathway: L-homoserine from L-aspartate
Step 1 of 3: aspartate kinase (EC 2.7.2.4). Genes: DYP60_07930 (A0A372MG90)
  L-aspartate + ATP = 4-phospho-L-aspartate + ADP [RHEA:23776]
Step 1 of 3: aspartate kinase (EC 2.7.2.4); homoserine dehydrogenase (EC 1.1.1.3). Genes: DYP60_06110 (A0A372MHD1)
  L-aspartate + ATP = 4-phospho-L-aspartate + ADP [RHEA:23776]
  L-homoserine + NAD(+) = L-aspartate 4-semialdehyde + NADH + H(+) [RHEA:15757]
  L-homoserine + NADP(+) = L-aspartate 4-semialdehyde + NADPH + H(+) [RHEA:15761]

Sub-pathway: L-methionine from L-homocysteine (MetH route)
Step 1 of 1: methionine synthase (EC 2.1.1.13). Genes: metH (DYP60_00620, A0A372MLR7)
  (6S)-5-methyl-5,6,7,8-tetrahydrofolate + L-homocysteine = (6S)-5,6,7,8-tetrahydrofolate + L-methionine [RHEA:11172]

Sub-pathway: O-acetyl-L-homoserine from L-homoserine
Step 1 of 1: homoserine O-acetyltransferase (EC 2.3.1.31). Genes: metAA (DYP60_06205, A0A372MHK0)
  L-homoserine + acetyl-CoA = O-acetyl-L-homoserine + CoA [RHEA:13701]
